Carnitine metabolism in Acinetobacter higginsii

Class: Amine and polyamine metabolism. Proteins placed by automatic annotation (unreviewed entries).

Member: carnitine monooxygenase (EC 1.14.13.239). Genes: F902_03038 (N9RD16), F902_03040 (N9SXR8)
  (R)-carnitine + NADPH + O2 + H(+) = (3R)-3-hydroxy-4-oxobutanoate + trimethylamine + NADP(+) + H2O [RHEA:55368]
  (R)-carnitine + NADH + O2 + H(+) = (3R)-3-hydroxy-4-oxobutanoate + trimethylamine + NAD(+) + H2O [RHEA:55396]
